FAD biosynthesis in Aureliella helgolandensis

Class: Cofactor biosynthesis. Proteins placed by automatic annotation (unreviewed entries).

Sub-pathway: FAD from FMN
Step 1 of 1: FAD synthase (EC 2.7.7.2); riboflavin kinase (EC 2.7.1.26). Genes: ribF (Q31a_58680, A0A518GFV5)
  FMN + ATP + H(+) = FAD + diphosphate [RHEA:17237]
  riboflavin + ATP = FMN + ADP + H(+) [RHEA:14357]
